Fatty acid biosynthesis in Pseudogulbenkiania subflava DSM 22618

Class: Lipid metabolism. Proteins placed by automatic annotation (unreviewed entries).

Member: enoyl-[acyl-carrier-protein] reductase (NADH) (EC 1.3.1.9). Genes: SAMN02745746_00432 (A0A1Y6B939), SAMN02745746_01190 (A0A1Y6BL70)
  a 2,3-saturated acyl-[ACP] + NAD(+) = a (2E)-enoyl-[ACP] + NADH + H(+) [RHEA:10240]
Member: beta-ketoacyl-[acyl-carrier-protein] synthase III (EC 2.3.1.180). Genes: fabH (SAMN02745746_01915, A0A1Y6BTT6), fabH (SAMN02745746_02061, A0A1Y6BZ66)
  malonyl-[ACP] + acetyl-CoA + H(+) = 3-oxobutanoyl-[ACP] + CO2 + CoA [RHEA:12080]
Member: 3-oxoacyl-[acyl-carrier-protein] reductase (EC 1.1.1.100). Genes: SAMN02745746_01917 (A0A1Y6BP55)
  a (3R)-hydroxyacyl-[ACP] + NADP(+) = a 3-oxoacyl-[ACP] + NADPH + H(+) [RHEA:17397]
Member: beta-ketoacyl-[acyl-carrier-protein] synthase I (EC 2.3.1.41); beta-ketoacyl-[acyl-carrier-protein] synthase II (EC 2.3.1.179). Genes: SAMN02745746_01919 (A0A1Y6BR10), SAMN02745746_02062 (A0A1Y6C2B8)
  a fatty acyl-[ACP] + malonyl-[ACP] + H(+) = a 3-oxoacyl-[ACP] + holo-[ACP] + CO2 [RHEA:22836]
  (9Z)-hexadecenoyl-[ACP] + malonyl-[ACP] + H(+) = 3-oxo-(11Z)-octadecenoyl-[ACP] + holo-[ACP] + CO2 [RHEA:55040]
Other members. Genes: SAMN02745746_01765 (A0A1Y6BPX2), acpP (SAMN02745746_01918, A0A1Y6BUM1)
